Path2Models BMID000000142260: Vitamin B6 metabolism
Organism: Candidatus Nitrosopumilus koreensis AR1
2 reactions and 4 genes.
The model assigns no subsystems; reactions are grouped by the KEGG pathway of their KEGG reaction, so a group may be only a fragment of its pathway. Arrows are two-way because the pipeline did not curate directions.

- H(+) + pyridoxal 5'-phosphate + 3 H2O + L-glutamate + phosphate ⇌ D-ribulose 5-phosphate(2-) + L-glutamine zwitterion + D-glyceraldehyde 3-phosphate in the intracellular. Pyridoxal 5-phosphate synthase (EC 4.3.3.6), encoded by pdxT [NKOR_08005] or pdxS [NKOR_08010]. KEGG R07456.
- H2O + 4-(phosphonooxy)-L-threonine ⇌ 4-hydroxy-L-threonine + phosphate in the intracellular. O-Phospho-4-hydroxy-L-threonine phospho-lyase (adding water) (EC 4.2.3.1), encoded by NKOR_RS04555 [NKOR_04595] or thrC [NKOR_08425]. KEGG R05086.

Genes: pdxT, pdxS, NKOR_RS04555, thrC